One subsystem of EMBL GEMs Viridibacillus arvi DSM 16317, a genome-scale metabolic model of Viridibacillus arvi DSM 16317: 17 reactions and 22 genes.
The model file names no subsystems; reactions are grouped by the subsystem or pathway that their identifiers have in BiGG, VMH, KEGG or MetaCyc, so a group may be only a fragment of its pathway.

- D-Glycerate 2-phosphate <=> H2O + Phosphoenolpyruvate in the cytosol. Enolase (EC 4.2.1.11), encoded by eno.
- ADP + H+ + Phosphoenolpyruvate => ATP + Pyruvate in the cytosol. Pyruvate kinase (EC 2.7.1.40), encoded by pyk.
- L-Lactate + NAD+ <=> H+ + NADH + Pyruvate in the cytosol. L-lactate dehydrogenase (EC 1.1.1.27), encoded by AMD00_RS18085.
- CoA + NAD+ + Pyruvate => Acetyl-CoA + CO2 + NADH in the cytosol. Pyruvate dehydrogenase (EC 2.3.1.12), encoded by (lpdA and AMD00_RS13785 and AMD00_RS13790) or (lpdA and AMD00_RS13785 and AMD00_RS13790 and pdhA).
- NAD+ + Dihydrolipolprotein => H+ + NADH + Lipoylprotein in the cytosol. Glycine-cleavage complex (EC 1.8.1.4), encoded by lpdA.
- D-Glycerate 2-phosphate <=> 3-Phospho-D-glycerate in the cytosol. Phosphoglycerate mutase (EC 5.4.2.12), encoded by AMD00_RS10865 or AMD00_RS14370 or AMD00_RS18430 or AMD00_RS19230 or gpmI.
- D-Fructose 1,6-bisphosphate <=> Dihydroxyacetone phosphate + Glyceraldehyde 3-phosphate in the cytosol. Fructose-bisphosphate aldolase (EC 4.1.2.13), encoded by AMD00_RS15540.
- Dihydroxyacetone phosphate <=> Glyceraldehyde 3-phosphate in the cytosol. Triose-phosphate isomerase (EC 5.3.1.1), encoded by tpiA.
- Glyceraldehyde 3-phosphate + NAD+ + Phosphate <=> 3-Phospho-D-glyceroyl phosphate + H+ + NADH in the cytosol. Glyceraldehyde-3-phosphate dehydrogenase (EC 1.2.1.59), encoded by gap.
- 3-Phospho-D-glyceroyl phosphate + H+ + NADPH => Glyceraldehyde 3-phosphate + NADP+ + Phosphate in the cytosol. Glyceraldehyde-3-phosphate dehydrogenase (NAD(P)+) (phosphorylating) (EC 1.2.1.59), encoded by AMD00_RS08625.
- D-Fructose 1,6-bisphosphate + H2O => D-Fructose 6-phosphate + Phosphate in the cytosol. Fructose-bisphosphatase (EC 3.1.3.11), encoded by glpX.
- ATP + D-Fructose 6-phosphate => ADP + D-Fructose 1,6-bisphosphate + H+ in the cytosol. Phosphofructokinase (EC 2.7.1.11), encoded by pfkA.
- D-Glucose 6-phosphate + H2O => D-Glucose + Phosphate in the cytosol. Glucose-6-phosphate phosphatase (EC 3.1.3.9), encoded by AMD00_RS03250.
- ATP + D-Glucose => ADP + D-Glucose 6-phosphate + H+ in the cytosol. Hexokinase (D-glucose:ATP) (EC 2.7.1.2), encoded by WP_053416552.1 or AMD00_RS09665.
- Glycogen + Phosphate => D-Glucose 1-phosphate in the cytosol. Glycogen phosphorylase, no gene assigned.
- ATP + D-Glucose 1-phosphate + H+ => ADPglucose + Diphosphate in the cytosol. Glucose-1-phosphate adenylyltransferase (EC 2.7.7.27), no gene assigned.
- ADPglucose => ADP + Glycogen + H+ in the cytosol. Glycogen synthase (ADPGlc) (EC 2.4.1.21), encoded by bshA.

Subsystem: Glycolysis / Gluconeogenesis